Organism: Diplocarpon coronariae. Proteins placed by automatic annotation (unreviewed entries).

Sub-pathway: N-acetyl-alpha-D-glucosamine 1-phosphate from alpha-D-glucosamine 6-phosphate (route I)
Step 1 of 2: glucosamine-phosphate N-acetyltransferase (EC 2.3.1.4). Genes: B2J93_1875 (A0A218ZDN8)
  D-glucosamine 6-phosphate + acetyl-CoA = N-acetyl-D-glucosamine 6-phosphate + CoA + H(+) [RHEA:10292]
Step 2 of 2: phosphoacetylglucosamine mutase (EC 5.4.2.3). Genes: B2J93_5240 (A0A218Z3C5)
  N-acetyl-alpha-D-glucosamine 1-phosphate = N-acetyl-D-glucosamine 6-phosphate [RHEA:23804]

Sub-pathway: alpha-D-glucosamine 6-phosphate from D-fructose 6-phosphate
Step 1 of 1: glutamine--fructose-6-phosphate transaminase (isomerizing) (EC 2.6.1.16). Genes: B2J93_5527 (A0A218YZL2)
  D-fructose 6-phosphate + L-glutamine = D-glucosamine 6-phosphate + L-glutamate [RHEA:13237]

Not placed at a step:
Other members. Genes: B2J93_4320 (A0A218ZDQ2)

Pathway: UDP-N-acetyl-alpha-D-glucosamine biosynthesis (nucleotide-sugar biosynthesis) in Diplocarpon coronariae.
